LOC104093965 targets
Nicotiana tomentosiformis, PlantRegMap

Genes with the motif in their promoter (313):
LOC104084571 LOC104084651 LOC104084788 LOC104084882 LOC104085506 LOC104085543 LOC104085600 LOC104085614 LOC104085683 LOC104085831 LOC104085866 LOC104085869 LOC104085906 LOC104085908 LOC104086101 LOC104086126 LOC104086352 LOC104086426 LOC104086630 LOC104086668 LOC104086955 LOC104087006 LOC104087057 LOC104087301 LOC104087349
LOC104087351 LOC104087405 LOC104087464 LOC104087470 LOC104087640 LOC104087735 LOC104087869 LOC104088138 LOC104088161 LOC104088406 LOC104088445 LOC104088684 LOC104088829 LOC104088896 LOC104088897 LOC104088926 LOC104089008 LOC104089015 LOC104089026 LOC104089234 LOC104089568 LOC104089788 LOC104089961 LOC104090194 LOC104090325
LOC104090905 LOC104090933 LOC104090956 LOC104091203 LOC104091348 LOC104091986 LOC104092044 LOC104092063 LOC104092151 LOC104092461 LOC104092571 LOC104092610 LOC104092704 LOC104092841 LOC104092927 LOC104093206 LOC104093242 LOC104093521 LOC104093718 LOC104093799 LOC104093808 LOC104093896 LOC104094140 LOC104094473 LOC104094592
LOC104094595 LOC104094651 LOC104094680 LOC104094790 LOC104094791 LOC104094842 LOC104094972 LOC104095188 LOC104095388 LOC104095435 LOC104095502 LOC104095524 LOC104095547 LOC104095570 LOC104095597 LOC104095660 LOC104095845 LOC104095973 LOC104096522 LOC104096597 LOC104096770 LOC104096799 LOC104096843 LOC104096933 LOC104097065
LOC104097101 LOC104097526 LOC104097647 LOC104097767 LOC104097832 LOC104097928 LOC104097953 LOC104098008 LOC104098015 LOC104098102 LOC104098295 LOC104098460 LOC104098553 LOC104098616 LOC104098657 LOC104098927 LOC104099134 LOC104099330 LOC104099452 LOC104099539 LOC104099718 LOC104099938 LOC104099977 LOC104100000 LOC104100054
LOC104100059 LOC104100065 LOC104100165 LOC104100471 LOC104100677 LOC104100698 LOC104100744 LOC104100978 LOC104100993 LOC104101144 LOC104101171 LOC104101327 LOC104101337 LOC104101527 LOC104101577 LOC104101589 LOC104101715 LOC104101716 LOC104101776 LOC104101827 LOC104101864 LOC104102189 LOC104102254 LOC104102337 LOC104102378
LOC104102410 LOC104102429 LOC104102487 LOC104102612 LOC104102613 LOC104102841 LOC104102853 LOC104102979 LOC104103105 LOC104103277 LOC104103455 LOC104103488 LOC104103617 LOC104103626 LOC104103694 LOC104103900 LOC104104021 LOC104104100 LOC104104256 LOC104104653 LOC104104676 LOC104104682 LOC104104844 LOC104104872 LOC104104979
LOC104104984 LOC104105219 LOC104105492 LOC104105546 LOC104105627 LOC104105732 LOC104105773 LOC104105818 LOC104105819 LOC104105832 LOC104105974 LOC104106114 LOC104106259 LOC104106357 LOC104106536 LOC104106568 LOC104106581 LOC104106658 LOC104106709 LOC104106802 LOC104106823 LOC104106911 LOC104107276 LOC104107299 LOC104107320
LOC104107438 LOC104107514 LOC104107594 LOC104107635 LOC104107954 LOC104108016 LOC104108059 LOC104108377 LOC104108389 LOC104108414 LOC104108680 LOC104108747 LOC104108910 LOC104109325 LOC104109379 LOC104109432 LOC104109521 LOC104109620 LOC104110177 LOC104110415 LOC104110741 LOC104110887 LOC104111178 LOC104111265 LOC104111310
LOC104111342 LOC104111344 LOC104111521 LOC104111631 LOC104112026 LOC104112126 LOC104112280 LOC104112408 LOC104112409 LOC104112411 LOC104112584 LOC104112673 LOC104112823 LOC104113075 LOC104113231 LOC104113248 LOC104113394 LOC104113552 LOC104113553 LOC104113570 LOC104113689 LOC104113704 LOC104113907 LOC104113952 LOC104114100
LOC104114195 LOC104114280 LOC104114355 LOC104114385 LOC104114598 LOC104114725 LOC104114860 LOC104115069 LOC104115181 LOC104115182 LOC104115485 LOC104115759 LOC104115971 LOC104116083 LOC104116085 LOC104116129 LOC104116182 LOC104116239 LOC104116255 LOC104116479 LOC104116562 LOC104116749 LOC104117248 LOC104117310 LOC104117818
LOC104117930 LOC104117974 LOC104118253 LOC104118324 LOC104118357 LOC104118420 LOC104118430 LOC104118439 LOC104118468 LOC104118523 LOC104118530 LOC104118556 LOC104118606 LOC104118624 LOC104118668 LOC104118761 LOC104118885 LOC104119094 LOC104119179 LOC104119234 LOC104119568 LOC104119708 LOC104119802 LOC104120159 LOC104120490
LOC104120532 LOC104120730 LOC104120732 LOC104121046 LOC104121516 LOC104121572 LOC104121638 LOC104121663 LOC104121673 petA rpl16 TRNAP-UGG TRNAV-AAC
